Pathway: Amino sugar and nucleotide sugar metabolism - Intrasporangium calvum
KEGG pathway ica00520
Organism: Intrasporangium calvum (Prokaryotes > Bacteria > Actinomycetota > Intrasporangium)
Projected from a reference pathway through KEGG orthologs, so not all of it need apply to this organism.
Only part of this genome's gene assignments is listed here.
Class: Metabolism > Glycan biosynthesis and metabolism

UDP-MurNAc biosynthesis, Fru-6P => UDP-MurNAc (module M00995, complete in this genome):
Step 1: D-Fructose 6-phosphate => D-Glucosamine 6-phosphate. L-Glutamine + D-Fructose 6-phosphate <=> L-Glutamate + D-Glucosamine 6-phosphate (R00768, EC 2.6.1.16). Catalysed by glutamine---fructose-6-phosphate transaminase (isomerizing): Intca_0944, Intca_1001.
Step 2: D-Glucosamine 6-phosphate <=> alpha-D-Glucosamine 1-phosphate. alpha-D-Glucosamine 1-phosphate <=> D-Glucosamine 6-phosphate (R02060, EC 5.4.2.10). Catalysed by phosphoglucosamine mutase: Intca_2706.
Step 3: alpha-D-Glucosamine 1-phosphate => N-Acetyl-alpha-D-glucosamine 1-phosphate. Acetyl-CoA + alpha-D-Glucosamine 1-phosphate <=> CoA + N-Acetyl-alpha-D-glucosamine 1-phosphate (R05332, EC 2.3.1.157). Catalysed by bifunctional UDP-N-acetylglucosamine pyrophosphorylase / glucosamine-1-phosphate N-acetyltransferase: glucosamine-1-phosphate (Intca_0922).
Step 4: N-Acetyl-alpha-D-glucosamine 1-phosphate => UDP-N-acetyl-alpha-D-glucosamine. UTP + N-Acetyl-alpha-D-glucosamine 1-phosphate <=> Diphosphate + UDP-N-acetyl-alpha-D-glucosamine (R00416, EC 2.7.7.23). Catalysed by bifunctional UDP-N-acetylglucosamine pyrophosphorylase / glucosamine-1-phosphate N-acetyltransferase: glucosamine-1-phosphate.
Step 5: UDP-N-acetyl-alpha-D-glucosamine => UDP-N-acetyl-3-(1-carboxyvinyl)-D-glucosamine. Phosphoenolpyruvate + UDP-N-acetyl-alpha-D-glucosamine <=> UDP-N-acetyl-3-(1-carboxyvinyl)-D-glucosamine + Orthophosphate (R00660, EC 2.5.1.7). Catalysed by UDP-N-acetylglucosamine 1-carboxyvinyltransferase: Intca_1916, Intca_2427.
Step 6: UDP-N-acetyl-3-(1-carboxyvinyl)-D-glucosamine => UDP-N-acetylmuramate. UDP-N-acetylmuramate + NAD+ <=> UDP-N-acetyl-3-(1-carboxyvinyl)-D-glucosamine + NADH + H+ (R03191, EC 1.3.1.98). Catalysed by UDP-N-acetylmuramate dehydrogenase: Intca_2794. Alternatively: UDP-N-acetylmuramate + NADP+ <=> UDP-N-acetyl-3-(1-carboxyvinyl)-D-glucosamine + NADPH + H+ (R03192, EC 1.3.1.98). Catalysed by UDP-N-acetylmuramate dehydrogenase: Intca_2794.

UDP-Glc biosynthesis, Glc => UDP-Glc (module M00549, complete in this genome):
Step 1: alpha-D-Glucose => alpha-D-Glucose 6-phosphate. ATP + alpha-D-Glucose <=> ADP + alpha-D-Glucose 6-phosphate (R01786, EC 2.7.1.2). Catalysed by glucokinase: Intca_0951, Intca_1972. Alternatively: Polyphosphate + alpha-D-Glucose <=> Polyphosphate + alpha-D-Glucose 6-phosphate (R02189, EC 2.7.1.63). Catalysed by polyphosphate glucokinase: Intca_2037.
Step 2: alpha-D-Glucose 6-phosphate <=> D-Glucose 1-phosphate. D-Glucose 1-phosphate <=> alpha-D-Glucose 6-phosphate (R00959, EC 5.4.2.2). Catalysed by phosphoglucomutase: Intca_2403.
Step 3: D-Glucose 1-phosphate <=> UDP-glucose. UTP + D-Glucose 1-phosphate <=> Diphosphate + UDP-glucose (R00289, EC 2.7.7.9). Catalysed by UTP--glucose-1-phosphate uridylyltransferase: Intca_0891.

GDP-Man biosynthesis, Fru-6P => GDP-Man (module M01000, complete in this genome):
Step 1: D-Fructose 6-phosphate <=> D-Mannose 6-phosphate. D-Mannose 6-phosphate <=> D-Fructose 6-phosphate (R00772, EC 5.3.1.8). Catalysed by mannose-6-phosphate isomerase: Intca_2936; glucose/mannose-6-phosphate isomerase: Intca_2512.
Step 2: D-Mannose 6-phosphate <=> D-Mannose 1-phosphate (R01818, EC 5.4.2.8). Catalysed by phosphomannomutase: Intca_1224, Intca_2514.
Step 3: D-Mannose 1-phosphate <=> GDP-mannose. GTP + D-Mannose 1-phosphate <=> Diphosphate + GDP-mannose (R00885, EC 2.7.7.13). Catalysed by mannose-1-phosphate guanylyltransferase: mannose-1-phosphate (Intca_1206).

UDP-Gal biosynthesis, Gal => UDP-Gal (module M00554, complete in this genome):
Step 1: alpha-D-Galactose => alpha-D-Galactose 1-phosphate. ATP + alpha-D-Galactose <=> ADP + alpha-D-Galactose 1-phosphate (R01092, EC 2.7.1.6). Catalysed by galactokinase: Intca_2809.
Step 2: alpha-D-Galactose 1-phosphate <=> UDP-alpha-D-galactose. UDP-glucose + alpha-D-Galactose 1-phosphate <=> D-Glucose 1-phosphate + UDP-alpha-D-galactose (R00955, EC 2.7.7.12). Catalysed by UDPglucose--hexose-1-phosphate uridylyltransferase: Intca_2810.

Further reactions:
* UDP-glucose => UDP-glucuronate. UDP-glucose + H2O + 2 NAD+ <=> UDP-glucuronate + 2 NADH + 2 H+ (R00286, EC 1.1.1.22). Catalysed by UDPglucose 6-dehydrogenase: Intca_1205.
* UDP-glucose <=> UDP-alpha-D-galactose (R00291, EC 5.1.3.2). Catalysed by UDP-glucose 4-epimerase: Intca_0215, Intca_0650, Intca_2623.
* UDP-N-acetyl-alpha-D-glucosamine <=> UDP-N-acetyl-D-mannosamine (R00420, EC 5.1.3.14). Catalysed by UDP-N-acetylglucosamine 2-epimerase (non-hydrolysing): Intca_3295.
* N-Acetyl-D-mannosamine 6-phosphate <=> N-Acetyl-D-glucosamine 6-phosphate. N-Acetyl-D-glucosamine 6-phosphate <=> N-Acetyl-D-mannosamine 6-phosphate (R02087, EC 5.1.3.9). Catalysed by N-acylglucosamine-6-phosphate 2-epimerase: Intca_0952.
* N-Acetyl-D-glucosamine 6-phosphate => D-Glucosamine 6-phosphate. N-Acetyl-D-glucosamine 6-phosphate + H2O <=> D-Glucosamine 6-phosphate + Acetate (R02059, EC 3.5.1.25). Catalysed by N-acetylglucosamine-6-phosphate deacetylase: Intca_2866.
* Chitobiose => N-Acetyl-D-glucosamine. Chitobiose + H2O <=> 2 N-Acetyl-D-glucosamine (R00022, EC 3.2.1.52). Catalysed by beta-N-acetylhexosaminidase: Intca_1011.
* alpha-D-Glucose 6-phosphate <=> beta-D-Fructose 6-phosphate (R02740, EC 5.3.1.9). Catalysed by glucose-6-phosphate isomerase: Intca_1692; glucose/mannose-6-phosphate isomerase: Intca_2512.
* alpha-D-Glucose 6-phosphate <=> D-Fructose 6-phosphate (R13199, EC 5.3.1.9). Catalysed by glucose-6-phosphate isomerase: Intca_1692; glucose/mannose-6-phosphate isomerase: Intca_2512.
* D-Glucose 1-phosphate <=> ADP-glucose. ATP + D-Glucose 1-phosphate <=> Diphosphate + ADP-glucose (R00948, EC 2.7.7.27). Catalysed by glucose-1-phosphate adenylyltransferase: Intca_1726.
* D-Glucose 1-phosphate => dTDP-glucose. dTTP + D-Glucose 1-phosphate <=> Diphosphate + dTDP-glucose (R02328, EC 2.7.7.24). Catalysed by glucose-1-phosphate thymidylyltransferase: Intca_1174.
* D-Fructose => D-Fructose 6-phosphate. ATP + D-Fructose <=> ADP + D-Fructose 6-phosphate (R00760, EC 2.7.1.4). Catalysed by fructokinase: Intca_2694.

Modules complete in this genome:
* UDP-Glc biosynthesis, Glc => UDP-Glc (M00549)
* UDP-Gal biosynthesis, Gal => UDP-Gal (M00554)
* UDP-GlcNAc biosynthesis, prokaryotes, Fru-6P => UDP-GlcNAc (M00909)
* UDP-MurNAc biosynthesis, Fru-6P => UDP-MurNAc (M00995)
* GDP-Man biosynthesis, Fru-6P => GDP-Man (M01000)
